# RNA biosynthesis > RNA polymerase II-dependent transcription > transcription co-activation > MEDIATOR complex > tail module > component MED16

Organism: Solanum lycopersicum
Source: MapMan bin assignment (MapMan store resource 539)

Genes assigned to this bin (1):
- LOC101267765 (mediator of RNA polymerase II transcription subunit 16)

Identifier: 15.3.4.4.3.6
Parent bin: RNA biosynthesis > RNA polymerase II-dependent transcription > transcription co-activation > MEDIATOR complex > tail module
